NAD kinase (NADK, UniProt Q3SZD3)

Organism: Bos taurus

Reactions catalysed:
Adenosine triphosphate + NAD => Adenosine diphosphate + NADP